Roseitalea-porphyridii (paromita98/RECONSTRUCTION-OF-GENOME-SCALE-METABOLIC-MODEL): glycolysis I (from glucose 6-phosphate)
Organism: Roseitalea porphyridii
43 reactions and 10 genes.

1. 2-phospho-D-glycerate hydro-lyase (phosphoenolpyruvate-forming), EC 4.2.1.11
   2-Phospho-D-glycerate <-> H2O + Phosphoenolpyruvate  (cytosol)
   Genes: NZ_CP036532_1_1805867_1807093

2. ATP:pyruvate 2-O-phosphotransferase, EC 2.7.1.40
   H+ + ADP + Phosphoenolpyruvate -> Pyruvate + ATP  (cytosol)
   Genes: NZ_CP036532_1_2995256_2993856

3. ATP:pyruvate,water phosphotransferase, EC 2.7.9.2
   H2O + Pyruvate + ATP -> Phosphate + 3 H+ + AMP + Phosphoenolpyruvate  (cytosol)
   Genes: NZ_CP036532_1_1741062_1743389

4. GTP:pyruvate 2-O-phosphotransferase, EC 2.7.1.40
   H+ + Phosphoenolpyruvate + GDP -> Pyruvate + GTP  (cytosol)
   Genes: NZ_CP036532_1_2995256_2993856

5. CTP:pyruvate 2-O-phosphotransferase, EC 2.7.1.40
   H+ + Phosphoenolpyruvate + CDP -> Pyruvate + CTP  (cytosol)
   Genes: NZ_CP036532_1_2995256_2993856

6. CTP:D-fructose-6-phosphate 1-phosphotransferase, EC 2.7.1.11
   CTP + D-fructose-6-phosphate -> H+ + CDP + D-fructose-1,6-bisphosphate  (cytosol)

7. D-Fructose-1,6-bisphosphate 1-phosphohydrolase, EC 3.1.3.11
   H2O + D-fructose-1,6-bisphosphate -> Phosphate + D-fructose-6-phosphate  (cytosol)
   Genes: NZ_CP036532_1_2000403_1999471

8. ATP:D-fructose-6-phosphate 1-phosphotransferase, EC 2.7.1.11
   ATP + D-fructose-6-phosphate -> H+ + ADP + D-fructose-1,6-bisphosphate  (cytosol)

9. D-fructose-1,6-bisphosphate D-glyceraldehyde-3-phosphate-lyase (glycerone-phosphate-forming), EC 4.1.2.13, 4.1.2.7
   D-fructose-1,6-bisphosphate <-> Glycerone-phosphate + Glyceraldehyde3-phosphate  (cytosol)
   Genes: NZ_CP036532_1_2950601_2949609

10. D-glyceraldehyde-3-phosphate aldose-ketose-isomerase, EC 5.3.1.1
   Glyceraldehyde3-phosphate <-> Glycerone-phosphate  (cytosol)
   Genes: NZ_CP036532_1_1957552_1956806

11. Sedoheptulose 1,7-bisphosphate D-glyceraldehyde-3-phosphate-lyase, EC 4.1.2.13, 4.1.2.7
   Sedoheptulose 1,7-bisphosphate <-> Glycerone-phosphate + D-Erythrose4-phosphate  (cytosol)
   Genes: NZ_CP036532_1_2950601_2949609

12. D-Fructose 1-phosphate D-glyceraldehyde-3-phosphate-lyase, EC 4.1.2.13, 4.1.2.7
   D-fructose-1-phosphate <-> Glycerone-phosphate + D-Glyceraldehyde  (cytosol)
   Genes: NZ_CP036532_1_2950601_2949609

13. beta-D-fructose-1,6-bisphosphate D-glyceraldehyde-3-phosphate-lyase (glycerone-phosphate-forming), EC 4.1.2.13, 4.1.2.7
   1,6-di-O-phosphonato-beta-D-fructofuranose <-> Glycerone-phosphate + Glyceraldehyde3-phosphate  (cytosol)
   Genes: NZ_CP036532_1_2950601_2949609

14. D-Glyceraldehyde-3-phosphate:NAD+ oxidoreductase(phosphorylating), EC 1.2.1.12
   Phosphate + NAD + Glyceraldehyde3-phosphate <-> H+ + NADH + 1,3-Bisphospho-D-glycerate  (cytosol)
   Genes: NZ_CP036532_1_2954053_2953058

15. ATP:3-phospho-D-glycerate 1-phosphotransferase, EC 2.7.2.3
   3-Phosphoglycerate + ATP <-> ADP + 1,3-Bisphospho-D-glycerate  (cytosol)
   Genes: NZ_CP036532_1_2951948_2950764

16. UTP:D-fructose-6-phosphate 1-phosphotransferase, EC 2.7.1.11
   UTP + D-fructose-6-phosphate -> H+ + UDP + D-fructose-1,6-bisphosphate  (cytosol)

17. ITP:D-fructose-6-phosphate 1-phosphotransferase, EC 2.7.1.11
   ITP + D-fructose-6-phosphate -> H+ + IDP + D-fructose-1,6-bisphosphate  (cytosol)

18. ITP:pyruvate 2-O-phosphotransferase, EC 2.7.1.40
   H+ + Phosphoenolpyruvate + IDP -> Pyruvate + ITP  (cytosol)
   Genes: NZ_CP036532_1_2995256_2993856

19. ITP:Sedoheptulose 7-phosphate 1-phosphotransferase, EC 2.7.1.11
   ITP + Sedoheptulose7-phosphate -> H+ + IDP + Sedoheptulose 1,7-bisphosphate  (cytosol)

20. ITP:D-Tagatose 6-phosphate 1-phosphotransferase, EC 2.7.1.11
   ITP + D-Tagatose 6-phosphate -> H+ + IDP + D-Tagatose 1,6-biphosphate  (cytosol)

21. ITP:D-fructose-6-phosphate 1-phosphotransferase, EC 2.7.1.11
   ITP + 6-O-phosphonato-beta-D-fructofuranose -> H+ + IDP + 1,6-di-O-phosphonato-beta-D-fructofuranose  (cytosol)

22. beta-D-Fructose 1,6-bisphosphate 1-phosphohydrolase, EC 3.1.3.11
   H2O + 1,6-di-O-phosphonato-beta-D-fructofuranose -> Phosphate + 6-O-phosphonato-beta-D-fructofuranose  (cytosol)
   Genes: NZ_CP036532_1_2000403_1999471

23. CTP:D-fructose-6-phosphate 1-phosphotransferase, EC 2.7.1.11
   CTP + 6-O-phosphonato-beta-D-fructofuranose -> H+ + CDP + 1,6-di-O-phosphonato-beta-D-fructofuranose  (cytosol)

24. Fructose-bisphosphatase, EC 3.1.3.11
   H2O + 1,6-di-O-phosphonato-beta-D-fructofuranose -> Phosphate + D-fructose-6-phosphate  (cytosol)
   Genes: NZ_CP036532_1_2000403_1999471

25. D-glucose-6-phosphate aldose-ketose-isomerase, EC 5.3.1.9
   D-glucose-6-phosphate <-> D-fructose-6-phosphate  (cytosol)
   Genes: NZ_CP036532_1_778267_776726

26. beta-D-Glucose 6-phosphate ketol-isomerase, EC 5.3.1.9
   beta-D-Glucose 6-phosphate <-> D-fructose-6-phosphate  (cytosol)
   Genes: NZ_CP036532_1_778267_776726

27. UTP:D-fructose-6-phosphate 1-phosphotransferase, EC 2.7.1.11
   UTP + 6-O-phosphonato-beta-D-fructofuranose -> H+ + UDP + 1,6-di-O-phosphonato-beta-D-fructofuranose  (cytosol)

28. alpha-D-Glucose 6-phosphate ketol-isomerase, EC 5.3.1.9
   6-O-phosphonato-alpha-D-glucopyranose <-> 6-O-phosphonato-beta-D-fructofuranose  (cytosol)
   Genes: NZ_CP036532_1_778267_776726

29. ATP:D-fructose-6-phosphate 1-phosphotransferase, EC 2.7.1.11
   ATP + 6-O-phosphonato-beta-D-fructofuranose -> H+ + ADP + 1,6-di-O-phosphonato-beta-D-fructofuranose  (cytosol)

30. CTP:Sedoheptulose 7-phosphate 1-phosphotransferase, EC 2.7.1.11
   CTP + Sedoheptulose7-phosphate -> H+ + CDP + Sedoheptulose 1,7-bisphosphate  (cytosol)

31. CTP:D-Tagatose 6-phosphate 1-phosphotransferase, EC 2.7.1.11
   CTP + D-Tagatose 6-phosphate -> H+ + CDP + D-Tagatose 1,6-biphosphate  (cytosol)

32. UTP:pyruvate 2-O-phosphotransferase, EC 2.7.1.40
   H+ + UDP + Phosphoenolpyruvate -> Pyruvate + UTP  (cytosol)
   Genes: NZ_CP036532_1_2995256_2993856

33. UTP:Sedoheptulose 7-phosphate 1-phosphotransferase, EC 2.7.1.11
   UTP + Sedoheptulose7-phosphate -> H+ + UDP + Sedoheptulose 1,7-bisphosphate  (cytosol)

34. UTP:D-Tagatose 6-phosphate 1-phosphotransferase, EC 2.7.1.11
   UTP + D-Tagatose 6-phosphate -> H+ + UDP + D-Tagatose 1,6-biphosphate  (cytosol)

35. dATP:pyruvate 2-O-phosphotransferase, EC 2.7.1.40
   H+ + Phosphoenolpyruvate + dADP -> Pyruvate + dATP  (cytosol)
   Genes: NZ_CP036532_1_2995256_2993856

36. dGTP:pyruvate 2-O-phosphotransferase, EC 2.7.1.40
   H+ + Phosphoenolpyruvate + dGDP -> Pyruvate + dGTP  (cytosol)
   Genes: NZ_CP036532_1_2995256_2993856

37. NTP:pyruvate O2-phosphotransferase, EC 2.7.1.40
   H+ + Phosphoenolpyruvate + NDP -> Pyruvate + NTP  (cytosol)
   Genes: NZ_CP036532_1_2995256_2993856

38. 2,3-bisphospho-D-glycerate 2-phosphohydrolase, EC 5.4.2.11, 3.1.3.13
   H2O + DPG -> Phosphate + 2 H+ + 3-Phosphoglycerate  (cytosol)
   Genes: NZ_CP036532_1_265936_265319

39. 2-Phospho-D-glycerate 2,3-phosphomutase, EC 5.4.2.11, 3.1.3.13
   2-Phospho-D-glycerate <-> 3-Phosphoglycerate  (cytosol)
   Genes: NZ_CP036532_1_265936_265319

40. ATP:Sedoheptulose 7-phosphate 1-phosphotransferase, EC 2.7.1.11
   ATP + Sedoheptulose7-phosphate -> H+ + ADP + Sedoheptulose 1,7-bisphosphate  (cytosol)

41. alpha-D-Glucose 6-phosphate ketol-isomerase, EC 5.3.1.9
   D-glucose-6-phosphate <-> beta-D-Glucose 6-phosphate  (cytosol)
   Genes: NZ_CP036532_1_778267_776726

42. ATP:D-tagatose-6-phosphate 1-phosphotransferase, EC 2.7.1.11
   ATP + D-Tagatose 6-phosphate -> H+ + ADP + D-Tagatose 1,6-biphosphate  (cytosol)

43. 3-Phospho-D-erythronate hydro-lyase, EC 4.2.1.11
   3-Phospho-D-erythronate <-> H2O + Phosphoenol-4-deoxy-3-tetrulosonate  (cytosol)
   Genes: NZ_CP036532_1_1805867_1807093

Genes: NZ_CP036532_1_1741062_1743389, NZ_CP036532_1_2995256_2993856, NZ_CP036532_1_1805867_1807093, NZ_CP036532_1_2000403_1999471, NZ_CP036532_1_778267_776726, NZ_CP036532_1_1957552_1956806, NZ_CP036532_1_2954053_2953058, NZ_CP036532_1_2950601_2949609, NZ_CP036532_1_2951948_2950764, NZ_CP036532_1_265936_265319